Protoheme biosynthesis in Vagococcus teuberi

Class: Porphyrin-containing compound metabolism. Proteins placed by automatic annotation (unreviewed entries).

Member: coproporphyrin ferrochelatase (EC 4.99.1.9). Genes: cpfC (BHY08_10015, A0A1J0A858)
  Fe-coproporphyrin III + 2 H(+) = coproporphyrin III + Fe(2+) [RHEA:49572]
